Organism: Allium sativum
Source: MapMan bin assignment (PLAZA 5.0)

Genes assigned to this bin (1):
- Asa5G00586

MapMan bin: Cellular respiration > oxidative phosphorylation > NADH dehydrogenase complex > non-core modules > beta subcomplex > component NDUFB10
Identifier: 2.4.1.4.2.8
Parent bin: Cellular respiration > oxidative phosphorylation > NADH dehydrogenase complex > non-core modules > beta subcomplex
